Protein pupylation in Kineococcus aurantiacus

Class: Protein modification. Proteins placed by automatic annotation (unreviewed entries).

Other members. Genes: pafA (BJ968_000173, A0A7Y9ASK1)
